Organism: Fimbriimonas ginsengisoli Gsoil 348. Proteins placed by automatic annotation (unreviewed entries).

Member: UDP-N-acetylglucosamine diphosphorylase (EC 2.7.7.23); glucosamine-1-phosphate N-acetyltransferase (EC 2.3.1.157). Genes: glmU (OP10G_4673, A0A068NXA6)
  N-acetyl-alpha-D-glucosamine 1-phosphate + UTP + H(+) = UDP-N-acetyl-alpha-D-glucosamine + diphosphate [RHEA:13509]
  alpha-D-glucosamine 1-phosphate + acetyl-CoA = N-acetyl-alpha-D-glucosamine 1-phosphate + CoA + H(+) [RHEA:13725]
Member: UDP-3-O-(3-hydroxymyristoyl)glucosamine N-acyltransferase (EC 2.3.1.191). Genes: lpxD (OP10G_1811, A0A068NU95)
  a UDP-3-O-[(3R)-3-hydroxyacyl]-alpha-D-glucosamine + a (3R)-hydroxyacyl-[ACP] = a UDP-2-N,3-O-bis[(3R)-3-hydroxyacyl]-alpha-D-glucosamine + holo-[ACP] + H(+) [RHEA:53836]

Pathway: LPS lipid A biosynthesis (bacterial outer membrane biogenesis) in Fimbriimonas ginsengisoli Gsoil 348.
